A KEGG organism pathway
Organism: Christensenella minuta (Prokaryotes > Bacteria > Clostridia > Christensenella)
The steps and any description are KEGG's general ones. This genome's genes are matched to them by orthology.

[Reactions]
- Propanoyl-CoA <=> Propenoyl-CoA. Electron-transferring flavoprotein + Propanoyl-CoA <=> Reduced electron-transferring flavoprotein + Propenoyl-CoA (R04432, EC 1.3.8.1). Catalysed by butyryl-CoA dehydrogenase: B1H56_01445.
- Oxaloacetate + Propanoyl-CoA <=> 2-Methylcitrate. 2-Methylcitrate + CoA <=> Propanoyl-CoA + Oxaloacetate + H2O (R00931, EC 2.3.3.5). Catalysed by 2-methylcitrate synthase: B1H56_03610.
- (Z)-But-2-ene-1,2,3-tricarboxylate <=> (2S,3R)-3-Hydroxybutane-1,2,3-tricarboxylate. (2S,3R)-3-Hydroxybutane-1,2,3-tricarboxylate <=> (Z)-But-2-ene-1,2,3-tricarboxylate + H2O (R04425, EC 4.2.1.99). Catalysed by aconitate hydratase A / 2-methylisocitrate dehydratase: B1H56_00375.
- Propanoyl-CoA <=> Propionyladenylate. Propionyladenylate + CoA <=> AMP + Propanoyl-CoA (R00926, EC 6.2.1.1). Catalysed by acetyl-CoA synthetase: B1H56_04770, B1H56_13645.
- Propionyladenylate <=> Propanoate. ATP + Propanoate <=> Diphosphate + Propionyladenylate (R01354, EC 6.2.1.1). Catalysed by acetyl-CoA synthetase: B1H56_04770, B1H56_13645.
- Propanoyl phosphate <=> Propanoyl-CoA. Propanoyl-CoA + Orthophosphate <=> Propanoyl phosphate + CoA (R00921, EC 2.3.1.8). Catalysed by phosphate acetyltransferase: B1H56_03345.
- Thiamin diphosphate + 2-Oxobutanoate => 2-(alpha-Hydroxypropyl)thiamine diphosphate. 2-Oxobutanoate + Thiamin diphosphate <=> 2-(alpha-Hydroxypropyl)thiamine diphosphate + CO2 (R10996, EC 1.2.4.4). Catalysed by 2-oxoisovalerate dehydrogenase E1 component: B1H56_07345, B1H56_13740.
- 2-(alpha-Hydroxypropyl)thiamine diphosphate + Enzyme N6-(lipoyl)lysine <=> Enzyme N6-(S-propyldihydrolipoyl)lysine + Thiamin diphosphate (R10997, EC 1.2.4.4). Catalysed by 2-oxoisovalerate dehydrogenase E1 component: B1H56_07345, B1H56_13740.
- Enzyme N6-(dihydrolipoyl)lysine => Enzyme N6-(lipoyl)lysine. Enzyme N6-(dihydrolipoyl)lysine + NAD+ <=> Enzyme N6-(lipoyl)lysine + NADH + H+ (R07618, EC 1.8.1.4). Catalysed by dihydrolipoyl dehydrogenase: lpdA (B1H56_00500), lpdA (B1H56_07350), lpdA (B1H56_13745).
- Propanoate <=> Propanoyl-CoA. Acetyl-CoA + Propanoate <=> Acetate + Propanoyl-CoA (R00928, EC 2.8.3.1). Catalysed by propionate CoA-transferase: B1H56_00755, B1H56_13825.
- Propanoate <=> Propanoyl phosphate. ATP + Propanoate <=> ADP + Propanoyl phosphate (R01353, EC 2.7.2.1). Catalysed by acetate kinase: B1H56_03350.
- beta-Alanine <=> 3-Oxopropanoate. beta-Alanine + 2-Oxoglutarate <=> 3-Oxopropanoate + L-Glutamate (R00908, EC 2.6.1.19). Catalysed by 4-aminobutyrate aminotransferase / (S)-3-amino-2-methylpropionate transaminase / 5-aminovalerate transaminase: B1H56_07790.
- Acetyl-CoA => Malonyl-CoA. ATP + Acetyl-CoA + HCO3- <=> ADP + Orthophosphate + Malonyl-CoA (R00742, EC 6.4.1.2). Catalysed by acetyl-CoA carboxylase, biotin carboxylase subunit: accC (B1H56_00415); acetyl-CoA carboxylase carboxyl transferase subunit alpha: accA (B1H56_00425); acetyl-CoA carboxylase carboxyl transferase subunit beta: B1H56_00420; acetyl-CoA carboxylase biotin carboxyl carrier protein: B1H56_00405.
- 2-Hydroxybutanoic acid <=> 2-Oxobutanoate. 2-Hydroxybutanoic acid + NAD+ <=> 2-Oxobutanoate + NADH + H+ (R01000, EC 1.1.1.27). Catalysed by L-lactate dehydrogenase: B1H56_01465.
- Hydroxyacetone => Propane-1,2-diol. Propane-1,2-diol + NAD+ <=> Hydroxyacetone + NADH + H+ (R10717, EC 1.1.1.6). Catalysed by glycerol dehydrogenase: gldA (B1H56_02095).
- Propane-1,2-diol <=> (S)-Lactaldehyde. Propane-1,2-diol + NAD+ <=> (S)-Lactaldehyde + NADH + H+ (R02257, EC 1.1.1.77). Catalysed by lactaldehyde reductase: B1H56_07465.
- (S)-Lactaldehyde <=> Methylglyoxal. (S)-Lactaldehyde + NAD+ <=> Methylglyoxal + NADH + H+ (R10715, EC 1.1.1.6). Catalysed by glycerol dehydrogenase: gldA.
- (S)-Lactate <=> Lactoyl-CoA. Lactoyl-CoA + Propanoate <=> (S)-Lactate + Propanoyl-CoA (R01449, EC 2.8.3.1). Catalysed by propionate CoA-transferase: B1H56_00755, B1H56_13825.

Name of this pathway: Propanoate metabolism - Christensenella minuta
KEGG pathway cmiu00640
Class: Metabolism > Carbohydrate metabolism
